Organism: Aeromonas molluscorum 848. Proteins placed by automatic annotation (unreviewed entries).

Sub-pathway: L-cysteine from L-serine
Step 1 of 2: serine O-acetyltransferase (EC 2.3.1.30). Genes: cysE (G113_18087, R1GZ92)
  L-serine + acetyl-CoA = O-acetyl-L-serine + CoA [RHEA:24560]
Step 2 of 2: cysteine synthase (EC 2.5.1.47). Genes: G113_16485 (R1GQR6), cysM (G113_04883, R1GXH3)
  O-acetyl-L-serine + hydrogen sulfide = L-cysteine + acetate [RHEA:14829]

Pathway: L-cysteine biosynthesis (amino-acid biosynthesis) in Aeromonas molluscorum 848.
